6-gingerol analog biosynthesis (engineered)

Organism: Zea mays Oh43
Source: MaizeGDB_E2P2_Oh43 E2P2 pathway table (computationally predicted pathway/genome database)

Identifier: PWY-6920
Pathway class: Secondary Metabolite Biosynthesis
References: PMID 20836112, 16890967, 20836122

Summary (from the reference record of this pathway):
Ginger (Zingiber officinale) and turmeric (Curcuma longa) both belong to the ginger family (Zingiberaceae). They accumulate bioactive compounds in their rhizomes, gingerols in ginger and curcuminoids in turmeric [PMID 16890967]. Gingerols such as 6-gingerol, 6-dehydrogingerdione and 6-shogaol are known to have enormous human health beneficial effects, most notably anticancer. Gingerol biosynthesis is thus a highly desired target for bioengineer. However, the biosynthesis pathway of gingerols in planta is not fully understood [PMID 20836122, 16890967]. Recently, a combinatory pathway was successfully constructed and expressed in E. coli [PMID 20836122]. The system was composed of: 1) A short chain fatty acid CoA ligase from rice that efficiently converted octanoate, supplied in the medium, to octanoyl-CoA. 2) A portion of the beta oxidation pathway from yeast that included Pox1p (acyl-CoA oxidase) and Fox2p (bifunctional with 2-enoyl-CoA hydratase and 3S-hydroxyacyl-CoA dehydrogenase activities). This beta oxidation system converted octanoyl-CoA to its corresponding 3-oxoacyl-CoA, 3-oxooctanoyl-CoA. The yeast enzymes were chosen because of the bi-functional enzyme encoded by Fox2p so that only two enzymes, instead of three, are needed in the overall conversion. 3-oxoacyl-CoA thiolase was not over-expressed in this system so that over-produced 3-oxooctanoyl-CoA was not further metabolized via the rest of beta oxidation pathway. 3) A 4-coumarate CoA ligase from Lithospermum erythrorhizon that converted p-coumarate to p-coumaroyl-CoA. 4) And finally, a curcuminoid synthase (CUS) from rice that can effectively condense p-coumaroyl-CoA with 3-oxooctanoyl-CoA to form p-coumaroylhexanoylmethane, an analog of 6-dehydrogingerdione and 6-gingerol. The physiological role of the rice CUS in rice plants is unclear. Rice does not produce gingerols nor curcuminoids. Although several CUS have been identified from the curcuminoid-producing plant Curcuma longa [PMID 19622354, 19258320], it is not clear whether they have the same enzyme activity as the rice CUS in forming gingerol analogs. Gingerol synthase has not yet been identified in ginger [PMID 16890967]. The highest yield of p-coumaroylhexanoylmethane in the E. coli expression system was 84 mg/L.

Steps:
1. octanoate + ATP + coenzyme A => octanoyl-CoA + AMP + diphosphate (EC 6.2.1.3; R223-RXN)
   enzyme: long-chain-fatty-acid--CoA ligase, encoded by Zm00039ab083580, Zm00039ab094450, Zm00039ab119720, Zm00039ab153980, Zm00039ab158600, Zm00039ab158730, Zm00039ab159850, Zm00039ab199990, Zm00039ab200720, Zm00039ab205270, Zm00039ab206380, Zm00039ab329080, Zm00039ab373450, Zm00039ab384440, Zm00039ab413280, Zm00039ab416530, Zm00039ab426310, Zm00039ab443470
2. octanoyl-CoA + dioxygen => (2E)-oct-2-enoyl-CoA + hydrogen peroxide (EC 1.3.3.6; RXN-12669)
   enzyme: acyl-CoA oxidase, encoded by Zm00039ab083850, Zm00039ab124230, Zm00039ab139190, Zm00039ab149610, Zm00039ab169130, Zm00039ab171890, Zm00039ab265330, Zm00039ab287620, Zm00039ab335850, Zm00039ab371140, Zm00039ab384030, Zm00039ab387550
3. (2E)-oct-2-enoyl-CoA + H2O => (R)-3-hydroxyoctanoyl-CoA (EC 4.2.1.119; RXN-14276)
   enzyme: enoyl-CoA hydratase 2, encoded by Zm00039ab089430, Zm00039ab104720, Zm00039ab216200, Zm00039ab327890, Zm00039ab381050
4. (R)-3-hydroxyoctanoyl-CoA + NAD+ => 3-oxooctanoyl-CoA + NADH + H+ (EC 1.1.1; RXN-14275)
   no enzyme is linked to this step in the database
5. 4-coumarate + coenzyme A + ATP => (E)-4-coumaroyl-CoA + AMP + diphosphate (EC 6.2.1.12; 4-COUMARATE--COA-LIGASE-RXN)
   enzyme: 4-coumarate--CoA ligase, encoded by Zm00039ab002500, Zm00039ab004580, Zm00039ab041170, Zm00039ab180400, Zm00039ab192120, Zm00039ab238320, Zm00039ab397360, Zm00039ab411640
6. (E)-4-coumaroyl-CoA + 3-oxooctanoyl-CoA + H2O => 4-coumaroylhexanoylmethane + 2 coenzyme A + CO2 (EC 2.3.1.-; RXN-12668)
   no enzyme is linked to this step in the database

Genes (43): Zm00039ab083580, Zm00039ab094450, Zm00039ab119720, Zm00039ab153980, Zm00039ab158600, Zm00039ab158730, Zm00039ab159850, Zm00039ab199990, Zm00039ab200720, Zm00039ab205270, Zm00039ab206380, Zm00039ab329080, Zm00039ab373450, Zm00039ab384440, Zm00039ab413280, Zm00039ab416530, Zm00039ab426310, Zm00039ab443470, Zm00039ab083850, Zm00039ab124230, Zm00039ab139190, Zm00039ab149610, Zm00039ab169130, Zm00039ab171890, Zm00039ab265330, Zm00039ab287620, Zm00039ab335850, Zm00039ab371140, Zm00039ab384030, Zm00039ab387550, Zm00039ab089430, Zm00039ab104720, Zm00039ab216200, Zm00039ab327890, Zm00039ab381050, Zm00039ab002500, Zm00039ab004580, Zm00039ab041170, Zm00039ab180400, Zm00039ab192120, Zm00039ab238320, Zm00039ab397360, Zm00039ab411640
